# Redox homeostasis > controlled reactive oxygen generation

Organism: Oryza sativa ssp. japonica
Source: MapMan bin assignment (PLAZA 5.0)

Redox homeostasis > controlled reactive oxygen generation > NADPH-oxidase (Rboh) (8):
- LOC4324163 (respiratory burst oxidase homolog protein A)
- LOC4327453 (putative respiratory burst oxidase homolog protein H)
- LOC4339397 (respiratory burst oxidase homolog protein A)
- LOC4352439 (respiratory burst oxidase homolog protein B)
- LOC4347158 (respiratory burst oxidase homolog protein E)
- LOC4326027 (respiratory burst oxidase homolog protein B-like)
- LOC4345742 (respiratory burst oxidase homolog protein E)
- LOC4339045 (putative respiratory burst oxidase homolog protein H)

Redox homeostasis > controlled reactive oxygen generation > xanthine dehydrogenase (1):
- LOC4333171 (xanthine dehydrogenase-like)

Identifier: 10.1
Parent bin: Redox homeostasis
Child terms with annotated genes: Redox homeostasis > controlled reactive oxygen generation > NADPH-oxidase (Rboh) (8); Redox homeostasis > controlled reactive oxygen generation > xanthine dehydrogenase (1)
